# RNA processing > organelle machinery > RNA modification > C-to-U RNA editing > PPR-type RNA editing factor activities > RNA editing factor (ECD1)

Organism: Carica papaya
Source: MapMan bin assignment (PLAZA 5.0)

Genes assigned to this bin (1):
- Cpa.g.sc3.62

Identifier: 16.11.3.3.4.55
Parent bin: RNA processing > organelle machinery > RNA modification > C-to-U RNA editing > PPR-type RNA editing factor activities
